Organism: Celeribacter marinus. Proteins placed by automatic annotation (unreviewed entries).

Sub-pathway: sirohydrochlorin from precorrin-2
Step 1 of 1: precorrin-2 dehydrogenase (EC 1.3.1.76). Genes: IMCC12053_260 (A0A0P0A8D5)
  precorrin-2 + NAD(+) = sirohydrochlorin + NADH + 2 H(+) [RHEA:15613]

Not placed at a step:
Other members. Genes: IMCC12053_446 (A0A0P0A7S6)

Pathway: siroheme biosynthesis (porphyrin-containing compound metabolism) in Celeribacter marinus.
